L-arabinan degradation in Neiella litorisoli

Class: Glycan metabolism. Proteins placed by automatic annotation (unreviewed entries).

Other members. Genes: IC617_06320 (A0A8J6UE15)
